# Glycolysis / Gluconeogenesis - Segatella copri
KEGG pathway pcoi00010
Organism: Segatella copri (Prokaryotes > Bacteria > Bacteroidota > Segatella)
Projected from a reference pathway through KEGG orthologs, so not all of it need apply to this organism.
Only part of this genome's gene assignments is listed here.
Class: Metabolism > Carbohydrate metabolism

Reactions
* D-Fructose 6-phosphate => D-Fructose 1,6-bisphosphate. ATP + D-Fructose 6-phosphate <=> ADP + D-Fructose 1,6-bisphosphate (R00756, EC 2.7.1.11). Catalysed by 6-phosphofructokinase 1: pfkA (LK433_10895).
* D-Glyceraldehyde 3-phosphate <=> 3-Phospho-D-glyceroyl phosphate. D-Glyceraldehyde 3-phosphate + Orthophosphate + NAD+ <=> 3-Phospho-D-glyceroyl phosphate + NADH + H+ (R01061, EC 1.2.1.12). Catalysed by glyceraldehyde 3-phosphate dehydrogenase (phosphorylating): gap (LK433_12285).
* 3-Phospho-D-glycerate <=> 2-Phospho-D-glycerate. 2-Phospho-D-glycerate <=> 3-Phospho-D-glycerate (R01518, EC 5.4.2.12). Catalysed by 2,3-bisphosphoglycerate-independent phosphoglycerate mutase: gpmI (LK433_01295); 2,3-bisphosphoglycerate-independent phosphoglycerate mutase: LK433_07780.
* Phosphoenolpyruvate => Pyruvate. ATP + Pyruvate <=> ADP + Phosphoenolpyruvate (R00200, EC 2.7.1.40). Catalysed by pyruvate kinase: pyk (LK433_07170).
* Oxaloacetate => Phosphoenolpyruvate. ATP + Oxaloacetate <=> ADP + Phosphoenolpyruvate + CO2 (R00341, EC 4.1.1.49). Catalysed by phosphoenolpyruvate carboxykinase (ATP): pckA (LK433_02800).
* D-Fructose 1,6-bisphosphate => D-Fructose 6-phosphate. D-Fructose 1,6-bisphosphate + H2O <=> D-Fructose 6-phosphate + Orthophosphate (R00762, EC 3.1.3.11). Catalysed by fructose-1,6-bisphosphatase III: LK433_08740.
* Pyruvate <=> Acetyl-CoA. 2 Reduced ferredoxin + Acetyl-CoA + CO2 + 2 H+ <=> 2 Oxidized ferredoxin + Pyruvate + CoA (R01196, EC 1.2.7.1, 1.2.7.11). Catalysed by 2-oxoglutarate/2-oxoacid ferredoxin oxidoreductase subunit alpha: LK433_05220; 2-oxoglutarate/2-oxoacid ferredoxin oxidoreductase subunit beta: LK433_05225; pyruvate-ferredoxin/flavodoxin oxidoreductase: nifJ (LK433_09995).
* Pyruvate <=> Phosphoenolpyruvate. ATP + Pyruvate + Orthophosphate <=> AMP + Phosphoenolpyruvate + Diphosphate (R00206, EC 2.7.9.1). Catalysed by pyruvate, orthophosphate dikinase: ppdK (LK433_11565).
* Acetate => Acetyl-CoA. ATP + Acetate + CoA <=> AMP + Diphosphate + Acetyl-CoA (R00235, EC 6.2.1.1). Catalysed by acetyl-CoA synthetase: LK433_00800.
* D-Glucose 1-phosphate => alpha-D-Glucose. D-Glucose 1-phosphate + H2O <=> alpha-D-Glucose + Orthophosphate (R00947, EC 3.1.3.10). Catalysed by glucose-1-phosphatase: LK433_04955, LK433_09250.

Modules complete in this genome
* Pyruvate oxidation, pyruvate => acetyl-CoA (M00307)
